# Fructose and mannose metabolism - Parastagonospora nodorum
KEGG pathway pno00051
Organism: Parastagonospora nodorum (Eukaryotes > Fungi > Ascomycetes > Dothideomycetes)
Derived from the reference map by orthology, which does not show that the pathway is active here.
Class: Metabolism > Carbohydrate metabolism

## GDP-Man biosynthesis, Man => GDP-Man (module M01015, complete in this genome)
Step 1: D-Mannose => D-Mannose 6-phosphate. ATP + D-Mannose <=> ADP + D-Mannose 6-phosphate (R01326, EC 2.7.1.1). Catalysed by hexokinase: SNOG_10832, SNOG_09534, SNOG_15620, SNOG_02549.
Step 2: D-Mannose 6-phosphate <=> D-Mannose 1-phosphate (R01818, EC 5.4.2.8). Catalysed by phosphomannomutase: SNOG_03694.
Step 3: D-Mannose 1-phosphate => GDP-mannose. GTP + D-Mannose 1-phosphate <=> Diphosphate + GDP-mannose (R00885, EC 2.7.7.13). Catalysed by mannose-1-phosphate guanylyltransferase: SNOG_06386.

## Further reactions
D-Fructose 6-phosphate <=> D-Mannose 6-phosphate. D-Mannose 6-phosphate <=> D-Fructose 6-phosphate (R00772, EC 5.3.1.8). Catalysed by mannose-6-phosphate isomerase: SNOG_10550, SNOG_07518.
D-Fructose => D-Fructose 6-phosphate. ATP + D-Fructose <=> ADP + D-Fructose 6-phosphate (R00760, EC 2.7.1.1). Catalysed by hexokinase: SNOG_10832, SNOG_09534, SNOG_15620, SNOG_02549.
D-Fructose 6-phosphate => D-Fructose 1,6-bisphosphate. ATP + D-Fructose 6-phosphate <=> ADP + D-Fructose 1,6-bisphosphate (R00756, EC 2.7.1.11). Catalysed by 6-phosphofructokinase 1: SNOG_02539.
D-Fructose 1,6-bisphosphate => D-Fructose 6-phosphate. D-Fructose 1,6-bisphosphate + H2O <=> D-Fructose 6-phosphate + Orthophosphate (R00762, EC 3.1.3.11). Catalysed by fructose-1,6-bisphosphatase I: SNOG_14341 (SNOG_14342).
D-Fructose 1,6-bisphosphate <=> D-Glyceraldehyde 3-phosphate. D-Fructose 1,6-bisphosphate <=> Glycerone phosphate + D-Glyceraldehyde 3-phosphate (R01068, EC 4.1.2.13). Catalysed by fructose-bisphosphate aldolase, class II: SNOG_08226, SNOG_00832, SNOG_13232.
D-Glyceraldehyde 3-phosphate <=> Glycerone phosphate (R01015, EC 5.3.1.1). Catalysed by triosephosphate isomerase (TIM): SNOG_15994.
D-Fructose 6-phosphate => beta-D-Fructose 2,6-bisphosphate. ATP + D-Fructose 6-phosphate <=> ADP + beta-D-Fructose 2,6-bisphosphate (R13202, EC 2.7.1.105). Catalysed by 6-phosphofructo-2-kinase: SNOG_05584 (SNOG_05585).
beta-D-Fructose 2,6-bisphosphate => D-Fructose 6-phosphate. beta-D-Fructose 2,6-bisphosphate + H2O <=> D-Fructose 6-phosphate + Orthophosphate (R00763, EC 3.1.3.46). Catalysed by 6-phosphofructo-2-kinase / fructose-2,6-biphosphatase 2: SNOG_15665; 6-phosphofructo-2-kinase / fructose-2,6-biphosphatase 4: SNOG_10600.
D-Fructose => D-Fructose 1-phosphate. ATP + D-Fructose <=> ADP + D-Fructose 1-phosphate (R00866, EC 2.7.1.3). Catalysed by ketohexokinase: SNOG_00283.
D-Fructose 1-phosphate <=> Glycerone phosphate + D-Glyceraldehyde (R02568, EC 4.1.2.13). Catalysed by fructose-bisphosphate aldolase, class II: SNOG_08226, SNOG_00832, SNOG_13232.
D-Glyceraldehyde => D-Glyceraldehyde 3-phosphate. ATP + D-Glyceraldehyde <=> ADP + D-Glyceraldehyde 3-phosphate (R01059, EC 2.7.1.28). Catalysed by triose/dihydroxyacetone kinase / FAD-AMP lyase (cyclizing): SNOG_10451, SNOG_10035.
1,4-beta-D-Mannan => D-Mannose. 1,4-beta-D-Mannan + (n-1) H2O <=> n D-Mannose (R01332, EC 3.2.1.78). Catalysed by mannan endo-1,4-beta-mannosidase: SNOG_07878, SNOG_14279 (SNOG_14280), SNOG_09571, SNOG_02907.
GDP-mannose => 2-(alpha-D-Mannosyl)-3-phosphoglycerate. GDP-mannose + 3-Phospho-D-glycerate <=> GDP + 2-(alpha-D-Mannosyl)-3-phosphoglycerate (R05768, EC 2.4.1.217). Catalysed by mannosyl-3-phosphoglycerate synthase: SNOG_14776.
L-Rhamnofuranose => L-Rhamnono-1,4-lactone. L-Rhamnofuranose + NAD+ <=> L-Rhamnono-1,4-lactone + NADH + H+ (R03942, EC 1.1.1.173). Catalysed by L-rhamnose 1-dehydrogenase: SNOG_14191 (SNOG_14192).
L-Rhamnonate => 2-Dehydro-3-deoxy-L-rhamnonate. L-Rhamnonate <=> 2-Dehydro-3-deoxy-L-rhamnonate + H2O (R03774, EC 4.2.1.90). Catalysed by L-rhamnonate dehydratase: SNOG_11602.
2-Dehydro-3-deoxy-L-rhamnonate => (S)-Lactaldehyde. 2-Dehydro-3-deoxy-L-rhamnonate <=> (S)-Lactaldehyde + Pyruvate (R02261, EC 4.1.2.53). Catalysed by 2-keto-3-deoxy-L-rhamnonate aldolase: SNOG_09634.
ADP-mannose => D-Mannose 1-phosphate. ADP-mannose + H2O <=> AMP + D-Mannose 1-phosphate (R02677, EC 3.6.1.21). Catalysed by ADP-sugar diphosphatase: SNOG_13755.
D-Sorbitol <=> D-Fructose. D-Sorbitol + NAD+ <=> D-Fructose + NADH + H+ (R00875, EC 1.1.1.14). Catalysed by L-iditol 2-dehydrogenase: SNOG_13783.
D-Allose 6-phosphate <=> D-Allulose 6-phosphate (R09030, EC 5.3.1.6). Catalysed by ribose 5-phosphate isomerase B: SNOG_12759 (SNOG_12760).
L-Sorbose => D-Sorbitol. D-Sorbitol + NADP+ <=> L-Sorbose + NADPH + H+ (R07346, EC 1.1.1.289). Catalysed by sorbose reductase: SNOG_01607, AY788902 (SNOG_15488).
L-Rhamnose => L-Rhamnono-1,4-lactone. L-Rhamnose + NADP+ <=> L-Rhamnono-1,4-lactone + NADPH + H+ (R10788, EC 1.1.1.377, 1.1.1.378). Catalysed by L-rhamnose 1-dehydrogenase: SNOG_14191.
L-Rhamnose => L-Rhamnono-1,4-lactone. L-Rhamnose + NAD+ <=> L-Rhamnono-1,4-lactone + NADH + H+ (R10995, EC 1.1.1.378). Catalysed by L-rhamnose 1-dehydrogenase: SNOG_14191.
D-Mannitol 1-phosphate <=> D-Fructose 6-phosphate. D-Mannitol 1-phosphate + NAD+ <=> D-Fructose 6-phosphate + NADH + H+ (R00758, EC 1.1.1.17). Catalysed by mannitol-1-phosphate 5-dehydrogenase: SNOG_12666.
Mannitol <=> D-Fructose. Mannitol + NAD+ <=> D-Fructose + NADH + H+ (R00868, EC 1.1.1.67). Catalysed by mannitol 2-dehydrogenase: SNOG_09898.

## Modules complete in this genome
GDP-Man biosynthesis, Man => GDP-Man (M01015)
GDP-Man biosynthesis, Fru-6P => GDP-Man (M01000)
